EMBL GEMs Hyphomonas johnsonii MHS 2: Membrane Lipid Metabolism
Organism: Hyphomonas johnsonii MHS 2
56 reactions and 38 genes.
The model file names no subsystems; reactions are grouped by the subsystem or pathway that their identifiers have in BiGG, VMH, KEGG or MetaCyc, so a group may be only a fragment of its pathway.

reaction | equation | compartment | EC | gene rule | PMID
Acyl-CoA dehydrogenase (butanoyl-CoA) | Butanoyl-CoA + FAD <-> Crotonoyl-CoA + FADH2 | cytosol | 1.3.99.3 | WP_035615261.1 or WP_035615516.1 or WP_035617577.1 or WP_035618316.1 or WP_035619547.1 | -
3-hydroxyacyl-CoA dehydratase (3-hydroxybutanoyl-CoA) | (S)-3-Hydroxybutanoyl-CoA <-> Crotonoyl-CoA + H2O | cytosol | 4.2.1.55 | WP_035613394.1 or WP_035614653.1 or WP_035616016.1 or WP_035617504.1 or WP_035618750.1 or WP_051618043.1 or WP_051618275.1 or WP_084142008.1 or WP_084142124.1 | -
Acyl-CoA dehydrogenase (hexanoyl-CoA) | FAD + Hexanoyl-CoA (n-C6:0CoA) <-> FADH2 + Trans-Hex-2-enoyl-CoA | cytosol | 1.3.99.3 | WP_035615261.1 or WP_035615516.1 or WP_035617577.1 or WP_035618316.1 or WP_035619547.1 | -
3-hydroxyacyl-CoA dehydratase (3-hydroxyhexanoyl-CoA) | (S)-3-Hydroxyhexanoyl-CoA <-> H2O + Trans-Hex-2-enoyl-CoA | cytosol | 4.2.1.74 | WP_035612983.1 or WP_035613394.1 or WP_035614653.1 or WP_035616016.1 or WP_035619436.1 or WP_051618043.1 or WP_051618275.1 or WP_084142008.1 or WP_084142124.1 | -
Acyl-CoA dehydrogenase (octanoyl-CoA) | FAD + Octanoyl-CoA (n-C8:0CoA) <-> FADH2 + Trans-Oct-2-enoyl-CoA | cytosol | 1.3.99.3 | WP_035615261.1 or WP_035615516.1 or WP_035617577.1 or WP_035618316.1 | -
3-hydroxyacyl-CoA dehydratase (3-hydroxyoctanoyl-CoA) | (S)-3-Hydroxyoctanoyl-CoA <-> H2O + Trans-Oct-2-enoyl-CoA | cytosol | 4.2.1.74 | WP_035612983.1 or WP_035613394.1 or WP_035614653.1 or WP_035616016.1 or WP_035619436.1 or WP_051618043.1 or WP_051618275.1 or WP_084142008.1 or WP_084142124.1 | -
Acyl-CoA dehydrogenase (dodecanoyl-CoA) | Dodecanoyl-CoA (n-C12:0CoA) + FAD -> Trans-Dodec-2-enoyl-CoA + FADH2 | cytosol | 1.3.99.3 | WP_035615261.1 or WP_035615516.1 or WP_035617577.1 or WP_035618316.1 | -
3-hydroxyacyl-CoA dehydratase (3-hydroxydodecanoyl-CoA) | (S)-3-Hydroxydodecanoyl-CoA <-> Trans-Dodec-2-enoyl-CoA + H2O | cytosol | 4.2.1.74 | WP_035613394.1 or WP_035614653.1 or WP_035616016.1 or WP_051618043.1 or WP_051618275.1 or WP_084142008.1 or WP_084142124.1 | -
Acyl-CoA dehydrogenase (tetradecanoyl-CoA) | FAD + Tetradecanoyl-CoA (n-C14:0CoA) <-> FADH2 + Trans-Tetradec-2-enoyl-CoA | cytosol | 1.3.99.3 | WP_035615261.1 or WP_035615516.1 or WP_035617577.1 or WP_035618316.1 | -
3-cis-2-trans-enoyl-CoA isomerase | Tetradecenoyl-CoA (n-C14:1CoA) <-> Trans-Tetradec-2-enoyl-CoA | cytosol | 5.3.3.8 | WP_035613394.1 or WP_035614653.1 or WP_051618043.1 or WP_051618275.1 or WP_084142124.1 | -
3-hydroxyacyl-CoA dehydratase (3-hydroxytetradecanoyl-CoA) | (S)-3-Hydroxytetradecanoyl-CoA <-> H2O + Trans-Tetradec-2-enoyl-CoA | cytosol | 4.2.1.74 | WP_035612983.1 or WP_035613394.1 or WP_035614653.1 or WP_035616016.1 or WP_035619436.1 or WP_051618043.1 or WP_051618275.1 or WP_084142008.1 or WP_084142124.1 | -
Acyl-CoA dehydrogenase (octadecanoyl-CoA) | FAD + Stearoyl-CoA (n-C18:0CoA) <-> FADH2 + Trans-Octadec-2-enoyl-CoA | cytosol | - | WP_035615261.1 or WP_035615516.1 or WP_035617577.1 or WP_035618316.1 | -
3-cis-2-trans-enoyl-CoA isomerase | Octadecenoyl-CoA (n-C18:1CoA) <-> Trans-Octadec-2-enoyl-CoA | cytosol | 5.3.3.8 | WP_035613394.1 or WP_035614653.1 or WP_051618043.1 or WP_051618275.1 or WP_084142124.1 | -
3-hydroxyacyl-CoA dehydratase (3-hydroxyoctadecanoyl-CoA) | (S)-3-Hydroxyoctadecanoyl-CoA <-> H2O + Trans-Octadec-2-enoyl-CoA | cytosol | 4.2.1.134 | WP_035613394.1 or WP_035614653.1 or WP_051618043.1 or WP_051618275.1 or WP_084142008.1 or WP_084142124.1 | -
3-cis-2-trans-enoyl-CoA isomerase | Hexadecenoyl-CoA (n-C16:1CoA) <-> Trans-Hexadec-2-enoyl-CoA | cytosol | 5.3.3.8 | WP_035613394.1 or WP_035614653.1 or WP_051618043.1 or WP_051618275.1 or WP_084142124.1 | -
Acyl-CoA dehydrogenase (hexadecanoyl-CoA) | FAD + Palmitoyl-CoA (n-C16:0CoA) <-> FADH2 + Trans-Hexadec-2-enoyl-CoA | cytosol | 1.3.99.3 | WP_035615261.1 or WP_035615516.1 or WP_035617577.1 or WP_035618316.1 | -
3-hydroxyacyl-CoA dehydratase (3-hydroxyhexadecanoyl-CoA) | (S)-3-Hydroxyhexadecanoyl-CoA <-> H2O + Trans-Hexadec-2-enoyl-CoA | cytosol | 4.2.1.74 | WP_035612983.1 or WP_035613394.1 or WP_035614653.1 or WP_035616016.1 or WP_035619436.1 or WP_051618043.1 or WP_051618275.1 or WP_084142008.1 or WP_084142124.1 | -
Acetyl-CoA C-acetyltransferase | 2 Acetyl-CoA <-> Acetoacetyl-CoA + CoA | cytosol | 2.3.1.9 | WP_035612680.1 or WP_035613242.1 or WP_035617585.1 or WP_035618970.1 or WP_035619408.1 or WP_051618054.1 | -
3-hydroxyacyl-CoA dehydrogenase (acetoacetyl-CoA) | Acetoacetyl-CoA + H+ + NADH <-> (S)-3-Hydroxybutanoyl-CoA + NAD+ | cytosol | 1.1.1.35 | WP_035616342.1 or WP_084142008.1 | -
3-hydroxyacyl-CoA dehydrogenase (acetoacetyl-CoA) | (S)-3-Hydroxybutanoyl-CoA + NAD+ -> Acetoacetyl-CoA + H+ + NADH | cytosol | 1.1.1.35 | WP_035616298.1 or WP_035618750.1 or WP_084142008.1 | -
3-ketoacyl-CoA thiolase | Acetoacetyl-CoA + CoA -> 2 Acetyl-CoA | cytosol | 2.3.1.9 | WP_035612680.1 or WP_035615540.1 | -
Acetyl-CoA C-acyltransferase (butanoyl-CoA) (r) | Acetyl-CoA + Butanoyl-CoA <-> 3-Oxohexanoyl-CoA + CoA | cytosol | 2.3.1.9 | WP_035612680.1 or WP_035617585.1 or WP_035618970.1 or WP_051618054.1 | -
3-hydroxyacyl-CoA dehydrogenase (3-oxohexanoyl-CoA) | 3-Oxohexanoyl-CoA + H+ + NADH <-> (S)-3-Hydroxyhexanoyl-CoA + NAD+ | cytosol | 1.1.1.35 | WP_035616342.1 or WP_084142008.1 | -
3-hydroxyacyl-CoA dehydrogenase (3-oxohexanoyl-CoA) | (S)-3-Hydroxyhexanoyl-CoA + NAD+ -> 3-Oxohexanoyl-CoA + H+ + NADH | cytosol | 1.1.1.35 | WP_035616298.1 or WP_084142008.1 | -
Acetyl-CoA C-acyltransferase (hexanoyl-CoA) (r) | Acetyl-CoA + Hexanoyl-CoA (n-C6:0CoA) <-> 3-Oxooctanoyl-CoA + CoA | cytosol | 2.3.1.9 | WP_035612680.1 or WP_035617585.1 or WP_035618970.1 | -
3-hydroxyacyl-CoA dehydrogenase (3-oxooctanoyl-CoA) | 3-Oxooctanoyl-CoA + H+ + NADH <-> (S)-3-Hydroxyoctanoyl-CoA + NAD+ | cytosol | 1.1.1.35 | WP_035616342.1 or WP_084142008.1 | -
3-hydroxyacyl-CoA dehydrogenase (3-oxooctanoyl-CoA) | (S)-3-Hydroxyoctanoyl-CoA + NAD+ -> 3-Oxooctanoyl-CoA + H+ + NADH | cytosol | 1.1.1.35 | WP_035616298.1 or WP_084142008.1 | -
Acetyl-CoA C-acyltransferase (octanoyl-CoA) (r) | Acetyl-CoA + Octanoyl-CoA (n-C8:0CoA) <-> 3-Oxodecanoyl-CoA + CoA | cytosol | 2.3.1.9 | WP_035612680.1 or WP_035617585.1 or WP_035618970.1 | -
3-hydroxyacyl-CoA dehydrogenase (3-oxodecanoyl-CoA) | 3-Oxodecanoyl-CoA + H+ + NADH <-> (S)-3-Hydroxydecanoyl-CoA + NAD+ | cytosol | 1.1.1.35 | WP_035616342.1 or WP_084142008.1 | -
3-hydroxyacyl-CoA dehydratase (3-hydroxydecanoyl-CoA) | (S)-3-Hydroxydecanoyl-CoA <-> Trans-Dec-2-enoyl-CoA + H2O | cytosol | 4.2.1.74 | WP_035612983.1 or WP_035613394.1 or WP_035614653.1 or WP_035616016.1 or WP_035619436.1 or WP_051618043.1 or WP_051618275.1 or WP_084142008.1 or WP_084142124.1 | -
Acyl-CoA dehydrogenase (decanoyl-CoA) | Decanoyl-CoA (n-C10:0CoA) + FAD <-> Trans-Dec-2-enoyl-CoA + FADH2 | cytosol | 1.3.99.3 | WP_035615261.1 or WP_035615516.1 or WP_035617577.1 or WP_035618316.1 | -
3-hydroxyacyl-CoA dehydrogenase (3-oxodecanoyl-CoA) | (S)-3-Hydroxydecanoyl-CoA + NAD+ -> 3-Oxodecanoyl-CoA + H+ + NADH | cytosol | 1.1.1.35 | WP_035616298.1 or WP_084142008.1 | -
Acetyl-CoA C-acyltransferase (dodecanoyl-CoA) (r) | Acetyl-CoA + Dodecanoyl-CoA (n-C12:0CoA) <-> 3-Oxotetradecanoyl-CoA + CoA | cytosol | 2.3.1.9 | WP_035612680.1 or WP_035617585.1 or WP_035618970.1 | -
3-hydroxyacyl-CoA dehydrogenase (3-oxotetradecanoyl-CoA) | 3-Oxotetradecanoyl-CoA + H+ + NADH <-> (S)-3-Hydroxytetradecanoyl-CoA + NAD+ | cytosol | 1.1.1.35 | WP_035616342.1 or WP_084142008.1 | -
3-hydroxyacyl-CoA dehydrogenase (3-oxotetradecanoyl-CoA) | (S)-3-Hydroxytetradecanoyl-CoA + NAD+ -> 3-Oxotetradecanoyl-CoA + H+ + NADH | cytosol | 1.1.1.35 | WP_035616298.1 or WP_084142008.1 | -
Acetyl-CoA C-acyltransferase (tetradecanoyl-CoA) (r) | Acetyl-CoA + Tetradecanoyl-CoA (n-C14:0CoA) <-> 3-Oxohexadecanoyl-CoA + CoA | cytosol | 2.3.1.9 | WP_035612680.1 or WP_035617585.1 or WP_035618970.1 | -
3-hydroxyacyl-CoA dehydrogenase (3-oxohexadecanoyl-CoA) | 3-Oxohexadecanoyl-CoA + H+ + NADH <-> (S)-3-Hydroxyhexadecanoyl-CoA + NAD+ | cytosol | 1.1.1.35 | WP_035616342.1 or WP_084142008.1 | -
3-hydroxyacyl-CoA dehydrogenase (3-oxohexadecanoyl-CoA) | (S)-3-Hydroxyhexadecanoyl-CoA + NAD+ -> 3-Oxohexadecanoyl-CoA + H+ + NADH | cytosol | 1.1.1.35 | WP_035616298.1 or WP_084142008.1 | -
Acetyl-CoA acyltransferase (hexadecanoyl-CoA), (r) | 3-Oxooctadecanoyl-CoA + CoA <-> Acetyl-CoA + Palmitoyl-CoA (n-C16:0CoA) | cytosol | - | WP_035612680.1 or WP_035617585.1 or WP_035618970.1 | -
Acetyl-CoA carboxylase | Acetyl-CoA + ATP + Bicarbonate -> ADP + H+ + Malonyl-CoA + Phosphate | cytosol | 6.4.1.2 | WP_035612760.1 and WP_035612971.1 and WP_035612973.1 and WP_035616334.1 | -
Malonyl-CoA-ACP transacylase | Acyl carrier protein + Malonyl-CoA <-> CoA + Malonyl-[acyl-carrier protein] | cytosol | 2.3.1.86 | WP_035612829.1 or (WP_034737469.1 and WP_035612829.1) | -
Fatty acid biosynthesis (n-C12:0) | Acetoacetyl-ACP + 14 H+ + 4 Malonyl-[acyl-carrier protein] + 10 NADPH -> 4 Acyl carrier protein + 4 CO2 + Dodecanoyl-ACP (n-C12:0ACP) + 5 H2O + 10 NADP+ | cytosol | - | WP_035612833.1 and WP_035612836.1 and WP_035616835.1 and WP_084141917.1 | -
Acetyl-CoA ACP transacylase | Acyl carrier protein + Acetyl-CoA <-> Acetyl-ACP + CoA | cytosol | 2.3.1.86 | WP_035612781.1 or WP_035612836.1 or WP_035618188.1 or (WP_034737469.1 and WP_035612781.1) | -
Beta-ketoacyl-ACP synthase | Acetyl-ACP + H+ + Malonyl-[acyl-carrier protein] -> Acyl carrier protein + Acetoacetyl-ACP + CO2 | cytosol | 2.3.1.86 | WP_035612781.1 or WP_035612836.1 or WP_035618188.1 | -
Fatty acid biosynthesis (n-C14:0) | Acetoacetyl-ACP + 17 H+ + 5 Malonyl-[acyl-carrier protein] + 12 NADPH -> 5 Acyl carrier protein + 5 CO2 + 6 H2O + Myristoyl-ACP (n-C14:0ACP) + 12 NADP+ | cytosol | - | WP_035612833.1 and WP_035612836.1 and WP_035616835.1 and WP_084141917.1 | -
Fatty acid biosynthesis (n-C16:0) | Acetoacetyl-ACP + 20 H+ + 6 Malonyl-[acyl-carrier protein] + 14 NADPH -> 6 Acyl carrier protein + 6 CO2 + 7 H2O + 14 NADP+ + Palmitoyl-ACP (n-C16:0ACP) | cytosol | - | WP_035612833.1 and WP_035612836.1 and WP_035616835.1 and WP_084141917.1 | -
3-hydroxy-myristoyl-ACP synthesis | Dodecanoyl-ACP (n-C12:0ACP) + 2 H+ + Malonyl-[acyl-carrier protein] + NADPH -> (R)-3-Hydroxytetradecanoyl-[acyl-carrier protein] + Acyl carrier protein + CO2 + NADP+ | cytosol | - | WP_035612833.1 and WP_035612836.1 | -
Beta-ketoacyl-ACP synthase (2) | Acetyl-CoA + H+ + Malonyl-[acyl-carrier protein] -> Acetoacetyl-ACP + CO2 + CoA | cytosol | 2.3.1.180 | WP_035612781.1 or WP_035612836.1 or WP_035618188.1 | -
Malonyl-ACP decarboxylase | H+ + Malonyl-[acyl-carrier protein] -> Acetyl-ACP + CO2 | cytosol | 4.1.1.87 | WP_035612781.1 or WP_035612836.1 or WP_035618188.1 | -
Acetyl-CoA C-acyltransferase (decanoyl-CoA) (r) | 3-Oxododecanoyl-CoA + CoA -> Acetyl-CoA + Decanoyl-CoA (n-C10:0CoA) | cytosol | 2.3.1.9 | WP_035612680.1 or WP_035617585.1 or WP_035618970.1 | -
CDP-Diacylglycerol pyrophostatase (Ecoli) | H2O + 0.02 CDPdiacylglycerol (E coli) -> CMP + 2 H+ + 0.02 Phosphatidate (E.coli) | cytosol | - | - | -
CDP-Diacylglycerol synthetase (Ecoli) | CTP + H+ + 0.02 Phosphatidate (E.coli) <-> Diphosphate + 0.02 CDPdiacylglycerol (E coli) | cytosol | - | WP_035613493.1 | -
3-hydroxyacyl-CoA dehydrogenase (3-oxododecanoyl-CoA) | 3-Oxododecanoyl-CoA + H+ + NADH <-> (S)-3-Hydroxydodecanoyl-CoA + NAD+ | cytosol | 1.1.1.35 | WP_035616342.1 or WP_084142008.1 | -
3-hydroxyacyl-CoA dehydrogenase (3-oxododecanoyl-CoA) | (S)-3-Hydroxydodecanoyl-CoA + NAD+ -> 3-Oxododecanoyl-CoA + H+ + NADH | cytosol | 1.1.1.35 | WP_035616298.1 or WP_084142008.1 | -
3-hydroxyacyl-CoA dehydrogenase (3-oxooctadecanoyl-CoA), peroxisomal | 3-Oxooctadecanoyl-CoA + H+ + NADH <-> (S)-3-Hydroxyoctadecanoyl-CoA + NAD+ | cytosol | 1.1.1.35 | WP_035616342.1 or WP_084142008.1 | -
3-hydroxyacyl-CoA dehydrogenase (3-oxooctadecanoyl-CoA) | (S)-3-Hydroxyoctadecanoyl-CoA + NAD+ -> 3-Oxooctadecanoyl-CoA + H+ + NADH | cytosol | 1.1.1.35 | WP_084142008.1 | -

Genes: WP_035612680.1, WP_035613242.1, WP_035617585.1, WP_035618970.1, WP_035619408.1, WP_051618054.1, WP_035612760.1, WP_035612971.1, WP_035612973.1, WP_035616334.1, WP_035615261.1, WP_035615516.1, WP_035617577.1, WP_035618316.1, WP_035619547.1, WP_035612781.1, WP_035612836.1, WP_035618188.1, WP_034737469.1, WP_035612833.1, WP_035616835.1, WP_084141917.1, WP_035613394.1, WP_035614653.1, WP_051618043.1, WP_051618275.1, WP_084142124.1, WP_035613493.1, WP_035616016.1, WP_035617504.1, WP_035618750.1, WP_084142008.1, WP_035612983.1, WP_035619436.1, WP_035616342.1, WP_035616298.1, WP_035615540.1, WP_035612829.1